One subsystem of AGORA2 Lachnospiraceae nov ERR2230148, a genome-scale metabolic model of Lachnospiraceae nov ERR2230148, version 2.01: 10 reactions and 12 genes.
Reactions are grouped by the subsystem they have in other AGORA2 strains.

- D-Erythrose 4-phosphate + Water + Phosphoenolpyruvate => 2-Dehydro-3-deoxy-D-arabino-heptonate 7-phosphate + hydrogenphosphate in the cytoplasm. 3-deoxy-D-arabino-heptulosonate 7-phosphate synthetase (EC 4.1.2.15), encoded by unknown genes and ERR2230148.contigs.RAST.CDS.1911.
- 2-Dehydro-3-deoxy-D-arabino-heptonate 7-phosphate => 3-Dehydroquinate + hydrogenphosphate in the cytoplasm. 3-dehydroquinate synthase (EC 4.2.3.4), encoded by ERR2230148.contigs.RAST.CDS.2978.
- 3-Dehydroquinate => 3-Dehydroshikimate + Water in the cytoplasm. 3-dehydroquinate dehydratase, irreversible (EC 4.2.1.10), encoded by ERR2230148.contigs.RAST.CDS.1006.
- 3-Dehydroshikimate + proton + Nicotinamide adenine dinucleotide phosphate - reduced <=> Nicotinamide adenine dinucleotide phosphate + Shikimate in the cytoplasm. shikimate dehydrogenase (EC 1.1.1.25), encoded by ERR2230148.contigs.RAST.CDS.1002 or ERR2230148.contigs.RAST.CDS.1000.
- ATP + Shikimate => ADP + proton + Shikimate 5-phosphate in the cytoplasm. shikimate kinase (EC 2.7.1.71), encoded by ERR2230148.contigs.RAST.CDS.490 or ERR2230148.contigs.RAST.CDS.1001.
- Phosphoenolpyruvate + Shikimate 5-phosphate <=> 5-O-(1-Carboxyvinyl)-3-phosphoshikimate + hydrogenphosphate in the cytoplasm. 3-phosphoshikimate 1-carboxyvinyltransferase (EC 2.5.1.19), encoded by ERR2230148.contigs.RAST.CDS.1345.
- 5-O-(1-Carboxyvinyl)-3-phosphoshikimate => chorismate + hydrogenphosphate in the cytoplasm. chorismate synthase (EC 4.2.3.5), encoded by ERR2230148.contigs.RAST.CDS.1023.
- L-Arogenate + Oxaloacetate <=> L-aspartate + Prephenate in the cytoplasm. L-arogenate:2-oxoglutarate aminotransferase (EC 2.6.1.57), encoded by ERR2230148.contigs.RAST.CDS.885.
- proton + Prephenate => Carbon dioxide + Water + keto-phenylpyruvate in the cytoplasm. prephenate dehydratase (EC 4.2.1.51), encoded by ERR2230148.contigs.RAST.CDS.2440.
- 2-Oxoglutarate + L-phenylalanine <=> L-glutamate + keto-phenylpyruvate in the cytoplasm. Phenylalanine Transaminase (EC 2.6.1.1, 2.6.1.42, 2.6.1.5, 2.6.1.57, 2.6.1.58, 2.6.1.9), encoded by ERR2230148.contigs.RAST.CDS.885 or (ERR2230148.contigs.RAST.CDS.2219 and unknown gene).

Genes: ERR2230148.contigs.RAST.CDS.1023, ERR2230148.contigs.RAST.CDS.1911, ERR2230148.contigs.RAST.CDS.2978, ERR2230148.contigs.RAST.CDS.1006, ERR2230148.contigs.RAST.CDS.885, ERR2230148.contigs.RAST.CDS.2219, ERR2230148.contigs.RAST.CDS.2440, ERR2230148.contigs.RAST.CDS.1345, ERR2230148.contigs.RAST.CDS.1002, ERR2230148.contigs.RAST.CDS.1000, ERR2230148.contigs.RAST.CDS.490, ERR2230148.contigs.RAST.CDS.1001

Subsystem: Phenylalanine metabolism